A KEGG organism pathway
Organism: Paraburkholderia fungorum (Prokaryotes > Bacteria > Betaproteobacteria > Paraburkholderia)
Derived from the reference map by orthology, which does not show that the pathway is active here.

## Reaction sequence 1
(1) Hydroxyproline <=> cis-4-Hydroxy-D-proline (R03296, EC 5.1.1.8). Catalysed by 4-hydroxyproline epimerase: OI25_6626.
(2) cis-4-Hydroxy-D-proline => 1-Pyrroline-4-hydroxy-2-carboxylate. cis-4-Hydroxy-D-proline + Acceptor <=> 1-Pyrroline-4-hydroxy-2-carboxylate + Reduced acceptor (R11428, EC 1.5.99.-). Catalysed by D-hydroxyproline dehydrogenase subunit beta: OI25_6627; D-hydroxyproline dehydrogenase subunit alpha: OI25_6629; D-hydroxyproline dehydrogenase subunit gamma: OI25_6628.
(3) 1-Pyrroline-4-hydroxy-2-carboxylate => 2,5-Dioxopentanoate. 1-Pyrroline-4-hydroxy-2-carboxylate + H2O <=> 2,5-Dioxopentanoate + Ammonia (R02280, EC 3.5.4.22). Catalysed by 1-pyrroline-4-hydroxy-2-carboxylate deaminase: OI25_6625.
(4) 2,5-Dioxopentanoate => 2-Oxoglutarate. 2,5-Dioxopentanoate + NADP+ + H2O <=> 2-Oxoglutarate + NADPH + H+ (R00264, EC 1.2.1.26). Catalysed by 2,5-dioxopentanoate dehydrogenase: OI25_3182, OI25_4250.

## Reaction sequence 2 (genes listed for only part of it)
(1) D-Arginine => 5-Guanidino-2-oxopentanoate. Reaction R11018. No gene is listed for this step.
(2) 5-Guanidino-2-oxopentanoate => L-Arginine. 5-Guanidino-2-oxopentanoate + NADH + H+ + Ammonia <=> L-Arginine + NAD+ + H2O (R11031, EC 1.4.1.25). Catalysed by L-arginine dehydrogenase: OI25_6281. Alternatively: 5-Guanidino-2-oxopentanoate + NADPH + H+ + Ammonia <=> L-Arginine + NADP+ + H2O (R11032, EC 1.4.1.25). Catalysed by L-arginine dehydrogenase: OI25_6281.

## Further reactions
D-Ornithine <=> 5-Amino-2-oxopentanoic acid. D-Ornithine + 2-Oxo acid <=> 5-Amino-2-oxopentanoic acid + D-Amino acid (R02459, EC 2.6.1.21). Catalysed by D-alanine transaminase: OI25_1203.
D-Arginine <=> 5-Guanidino-2-oxopentanoate. D-Arginine + 2-Oxo acid <=> 5-Guanidino-2-oxopentanoate + D-Amino acid (R02924, EC 2.6.1.21). Catalysed by D-alanine transaminase: OI25_1203.
L-Arginine <=> D-Arginine (R00567, EC 5.1.1.10). Catalysed by amino-acid racemase: OI25_2829.
L-Alanine <=> D-Alanine (R00401, EC 5.1.1.1). Catalysed by alanine racemase: alr (OI25_3122), alr (OI25_5812).
D-Alanine <=> Pyruvate. D-Alanine + 2-Oxoglutarate <=> Pyruvate + D-Glutamate (R01148, EC 2.6.1.21). Catalysed by D-alanine transaminase: OI25_1203.
D-Alanine => D-Alanyl-D-alanine. ATP + 2 D-Alanine <=> ADP + Orthophosphate + D-Alanyl-D-alanine (R01150, EC 6.3.2.4). Catalysed by D-alanine-D-alanine ligase: OI25_1948.
D-Alanine <=> Pyruvate. D-Amino acid + Pyruvate <=> 2-Oxo acid + D-Alanine (R01344, EC 2.6.1.21). Catalysed by D-alanine transaminase: OI25_1203.
D-Alanine => O-D-Alanyl-poly(ribitol phosphate). ATP + D-Alanine + Poly(ribitol phosphate) <=> AMP + Diphosphate + O-D-Alanyl-poly(ribitol phosphate) (R02718, EC 6.1.1.13). Catalysed by D-alanine--poly(phosphoribitol) ligase subunit 1: OI25_224; D-alanine--poly(phosphoribitol) ligase subunit 2: OI25_225.
L-Aspartate <=> D-Aspartate (R00491, EC 5.1.1.13). Catalysed by aspartate racemase: OI25_297.
L-Glutamine <=> D-Glutamine (R00579, EC 5.1.1.10). Catalysed by amino-acid racemase: OI25_2829.
D-Glutamine => D-Glutamate. D-Glutamine + H2O <=> D-Glutamate + Ammonia (R01579, EC 3.5.1.2). Catalysed by glutaminase: glsA (OI25_6895).
D-Glutamate => UDP-N-acetylmuramoyl-L-alanyl-D-glutamate. ATP + UDP-N-acetylmuramoyl-L-alanine + D-Glutamate <=> ADP + Orthophosphate + UDP-N-acetylmuramoyl-L-alanyl-D-glutamate (R02783, EC 6.3.2.9). Catalysed by UDP-N-acetylmuramoylalanine--D-glutamate ligase: murD (OI25_1944).
L-Glutamate <=> D-Glutamate (R00260, EC 5.1.1.3). Catalysed by glutamate racemase: murI (OI25_361).
L-Serine <=> D-Serine (R00589, EC 5.1.1.10). Catalysed by amino-acid racemase: OI25_2829.
L-Ornithine <=> D-Ornithine (R00672, EC 5.1.1.10). Catalysed by amino-acid racemase: OI25_2829.
D-Phenylalanine => Phenylpyruvate. D-Phenylalanine + H2O + Quinone <=> Phenylpyruvate + Ammonia + Hydroquinone (R01374, EC 1.4.5.1). Catalysed by D-amino-acid dehydrogenase: OI25_1818, OI25_2438, OI25_319, OI25_7061.
D-Phenylalanine <=> Phenylpyruvate. D-Phenylalanine + 2-Oxoglutarate <=> Phenylpyruvate + D-Glutamate (R01582, EC 2.6.1.21). Catalysed by D-alanine transaminase: OI25_1203.
L-Cysteine <=> D-Cysteine (R00903, EC 5.1.1.10). Catalysed by amino-acid racemase: OI25_2829.
L-Proline <=> D-Proline (R01255, EC 5.1.1.4). Catalysed by proline racemase: OI25_4197, OI25_5075.
LL-2,6-Diaminoheptanedioate <=> meso-2,6-Diaminoheptanedioate (R02735, EC 5.1.1.7). Catalysed by diaminopimelate epimerase: dapF (OI25_1346).
meso-2,6-Diaminoheptanedioate => L-Lysine. meso-2,6-Diaminoheptanedioate <=> L-Lysine + CO2 (R00451, EC 4.1.1.20). Catalysed by diaminopimelate decarboxylase: lysA (OI25_1803), lysA (OI25_5539).
L-Lysine <=> D-Lysine (R00460, EC 5.1.1.10). Catalysed by amino-acid racemase: OI25_2829.
D-Lysine => 6-Amino-2-oxohexanoate. D-Lysine + 2-Oxo acid <=> 6-Amino-2-oxohexanoate + D-Amino acid (R02851, EC 2.6.1.21). Catalysed by D-alanine transaminase: OI25_1203.

The pathway described above: D-Amino acid metabolism - Paraburkholderia fungorum
KEGG pathway bfn00470
Class: Metabolism > Metabolism of other amino acids

## Modules complete in this genome
Hydroxyproline degradation, trans-4-hydroxy-L-proline => 2-oxoglutarate (M00948)
